A KEGG organism pathway
Organism: Typha angustifolia (narrow-leaf cattail) (Eukaryotes > Plants > Monocots > Cattail family)
Derived from the reference map by orthology, which does not show that the pathway is active here.
Only part of this genome's gene assignments is listed here.

Reaction sequence 1 (genes listed for only part of it)
Step 1: Dolichyl phosphate => N-Acetyl-D-glucosaminyldiphosphodolichol. Reaction R05969.
Step 2: N-Acetyl-D-glucosaminyldiphosphodolichol => N,N'-Chitobiosyldiphosphodolichol. UDP-N-acetyl-D-glucosamine + N-Acetyl-D-glucosaminyldiphosphodolichol <=> UDP + N,N'-Chitobiosyldiphosphodolichol (R05970, EC 2.4.1.141). Catalysed by beta-1,4-N-acetylglucosaminyltransferase: 140771351.
Step 3: N,N'-Chitobiosyldiphosphodolichol => (GlcNAc)2 (Man)1 (PP-Dol)1. GDP-D-mannose + N,N'-Chitobiosyldiphosphodolichol <=> GDP + G00003 (R05972, EC 2.4.1.142). Catalysed by beta-1,4-mannosyltransferase: 140775195.
Step 4: (GlcNAc)2 (Man)1 (PP-Dol)1 => (GlcNAc)2 (Man)2 (PP-Dol)1. GDP-D-mannose + G00003 <=> GDP + G00004 (R05973, EC 2.4.1.132). Catalysed by alpha-1,3/alpha-1,6-mannosyltransferase: 140766158.
Step 5: (GlcNAc)2 (Man)2 (PP-Dol)1 => (GlcNAc)2 (Man)3 (PP-Dol)1. GDP-D-mannose + G00004 <=> GDP + G00005 (R06238, EC 2.4.1.257). Catalysed by alpha-1,3/alpha-1,6-mannosyltransferase: 140766158.
Step 6: (GlcNAc)2 (Man)3 (PP-Dol)1 => (GlcNAc)2 (Man)4 (PP-Dol)1. G00005 + GDP-D-mannose <=> G10526 + GDP (R06127, EC 2.4.1.131). Catalysed by alpha-1,2-mannosyltransferase: 140759705.
Step 7: (GlcNAc)2 (Man)4 (PP-Dol)1 => (GlcNAc)2 (Man)5 (PP-Dol)1. G10526 + GDP-D-mannose <=> G00006 + GDP (R06128, EC 2.4.1.131). Catalysed by alpha-1,2-mannosyltransferase: 140759705.
Step 8: (GlcNAc)2 (Man)5 (PP-Dol)1 => (GlcNAc)2 (Man)6 (PP-Dol)1. Dolichyl phosphate D-mannose + G00006 <=> Dolichyl phosphate + G10595 (R06258, EC 2.4.1.258). Catalysed by alpha-1,3-mannosyltransferase: 140767196.
Step 9: (GlcNAc)2 (Man)6 (PP-Dol)1 => (GlcNAc)2 (Man)7 (PP-Dol)1. Dolichyl phosphate D-mannose + G10595 <=> Dolichyl phosphate + G10596 (R06259, EC 2.4.1.259). Catalysed by alpha-1,2-mannosyltransferase: 140769203.
Step 10: (GlcNAc)2 (Man)7 (PP-Dol)1 => (GlcNAc)2 (Man)8 (PP-Dol)1. Dolichyl phosphate D-mannose + G10596 <=> Dolichyl phosphate + G10597 (R06260, EC 2.4.1.260). Catalysed by alpha-1,6-mannosyltransferase: 140764815.
Step 11: (GlcNAc)2 (Man)8 (PP-Dol)1 => (GlcNAc)2 (Man)9 (PP-Dol)1. Dolichyl phosphate D-mannose + G10597 <=> Dolichyl phosphate + G00007 (R06261, EC 2.4.1.261). Catalysed by alpha-1,2-mannosyltransferase: 140769203.
Step 12: From the substrate of step 1: Dolichyl phosphate => Dolichyl beta-D-glucosyl phosphate. UDP-glucose + Dolichyl phosphate <=> UDP + Dolichyl beta-D-glucosyl phosphate (R01005, EC 2.4.1.117). Catalysed by dolichyl-phosphate beta-glucosyltransferase: 140770517.
Step 13: Dolichyl beta-D-glucosyl phosphate + (GlcNAc)2 (Man)9 (PP-Dol)1 => (Glc)1 (GlcNAc)2 (Man)9 (PP-Dol)1. Dolichyl D-glucosyl phosphate + G00007 <=> Dolichyl phosphate + G10598 (R06262, EC 2.4.1.267). Catalysed by alpha-1,3-glucosyltransferase: 140775810.
Step 14: (Glc)1 (GlcNAc)2 (Man)9 (PP-Dol)1 => (Glc)2 (GlcNAc)2 (Man)9 (PP-Dol)1. Dolichyl D-glucosyl phosphate + G10598 <=> Dolichyl phosphate + G10599 (R06263, EC 2.4.1.265). Catalysed by alpha-1,3-glucosyltransferase: 140763463.
Step 15: (Glc)2 (GlcNAc)2 (Man)9 (PP-Dol)1 => (Glc)3 (GlcNAc)2 (Man)9 (PP-Dol)1. Dolichyl D-glucosyl phosphate + G10599 <=> Dolichyl phosphate + G00008 (R06264, EC 2.4.1.256). Catalysed by alpha-1,2-glucosyltransferase: 140764615.

Reaction sequence 2
Step 1: (Glc)3 (GlcNAc)2 (Man)9 (Asn)1 => (Glc)2 (GlcNAc)2 (Man)9 (Asn)1. H2O + G00009 <=> beta-D-Glucose + G00171 (R05979, EC 3.2.1.106). Catalysed by mannosyl-oligosaccharide glucosidase: 140768159.
Step 2: (Glc)2 (GlcNAc)2 (Man)9 (Asn)1 => (Glc)1 (GlcNAc)2 (Man)9 (Asn)1. H2O + G00171 <=> D-Glucose + G00010 (R05980, EC 3.2.1.207). Catalysed by mannosyl-oligosaccharide alpha-1,3-glucosidase: 140778504.
Step 3: (Glc)1 (GlcNAc)2 (Man)9 (Asn)1 => (GlcNAc)2 (Man)9 (Asn)1. H2O + G00010 <=> D-Glucose + G00011 (R05981, EC 3.2.1.207). Catalysed by mannosyl-oligosaccharide alpha-1,3-glucosidase: 140778504.
Step 4: (GlcNAc)2 (Man)9 (Asn)1 => (GlcNAc)2 (Man)8 (Asn)1. H2O + G00011 <=> D-Mannose + G10694 (R06722, EC 3.2.1.209). Catalysed by endoplasmic reticulum Man9GlcNAc2 1,2-alpha-mannosidase: 140769012.
Step 5: (GlcNAc)2 (Man)8 (Asn)1 => (GlcNAc)2 (Man)5 (Asn)1. G10694 + 3 H2O <=> G00012 + 3 D-Mannose (R12479, EC 3.2.1.113). Catalysed by mannosyl-oligosaccharide alpha-1,2-mannosidase: 140770171.

Further reactions
- (GlcNAc)3 (Man)5 (Asn)1 => (GlcNAc)3 (Man)3 (Asn)1. G00013 + 2 H2O <=> G00014 + 2 alpha-D-Mannose (R05984, EC 3.2.1.114). Catalysed by alpha-mannosidase II: 140759983.
- (GlcNAc)3 (Man)3 (Asn)1 => (GlcNAc)4 (Man)3 (Asn)1. UDP-N-acetyl-D-glucosamine + G00014 <=> UDP + G00015 (R05985, EC 2.4.1.143). Catalysed by alpha-1,6-mannosyl-glycoprotein beta-1,2-N-acetylglucosaminyltransferase: 140759392.
- (GlcNAc)4 (Man)3 (Asn)1 => (GlcNAc)5 (Man)3 (Asn)1. UDP-N-acetyl-D-glucosamine + G00015 <=> UDP + G00019 (R05986, EC 2.4.1.144). Catalysed by beta-1,4-mannosyl-glycoprotein beta-1,4-N-acetylglucosaminyltransferase: 140766511.
- (Glc)3 (GlcNAc)2 (Man)9 (PP-Dol)1 + Protein asparagine => Dolichyl diphosphate + (Glc)3 (GlcNAc)2 (Man)9 (Asn)1. Protein asparagine + G00008 <=> Dolichyl diphosphate + G00009 (R05976, EC 2.4.99.18). Catalysed by dolichyl-diphosphooligosaccharide---protein glycosyltransferase: 140770848; dolichyl-diphosphooligosaccharide---protein glycosyltransferase subunit 2 (ribophorin II): 140759003; dolichyl-diphosphooligosaccharide---protein glycosyltransferase subunit DAD1/OST2: 140770227; dolichyl-diphosphooligosaccharide---protein glycosyltransferase subunit DDOST/WBP1: 140758911; dolichyl-diphosphooligosaccharide---protein glycosyltransferase subunit MAGT1/TUSC3: 140759223; oligosaccharyltransferase complex subunit OSTC: 140765204.
- Dolichol => Dolichyl phosphate. CTP + Dolichol <=> CDP + Dolichyl phosphate (R01018, EC 2.7.1.108). Catalysed by dolichol kinase: 140771006.
- GDP-mannose + Dolichyl phosphate => Dolichyl phosphate D-mannose. GDP-mannose + Dolichyl phosphate <=> GDP + Dolichyl phosphate D-mannose (R01009, EC 2.4.1.83). Catalysed by dolichol phosphate-mannose biosynthesis regulatory protein: 140760786; dolichol-phosphate mannosyltransferase subunit 3: 140774013.
- (GlcNAc)2 (Man)5 (Asn)1 => (GlcNAc)3 (Man)5 (Asn)1. UDP-N-acetyl-D-glucosamine + G00012 <=> UDP + G00013 (R05983, EC 2.4.1.101). Catalysed by alpha-1,3-mannosyl-glycoprotein beta-1,2-N-acetylglucosaminyltransferase: 140773470.
- Dolichyl diphosphate => Dolichyl phosphate. Dolichyl diphosphate + H2O <=> Dolichyl phosphate + Orthophosphate (R01004, EC 3.6.1.43). Catalysed by dolichyldiphosphatase: 140775778.
- Polyprenol => Dolichol. Dolichol + NADP+ <=> Polyprenol + NADPH + H+ (R12299, EC 1.3.1.94). Catalysed by 3-oxo-5-alpha-steroid 4-dehydrogenase 3 / polyprenol reductase: 140766202.
- ditrans,polycis-Polyprenal => Dolichal. Dolichal + NADP+ <=> ditrans,polycis-Polyprenal + NADPH + H+ (R13444, EC 1.3.1.94). Catalysed by 3-oxo-5-alpha-steroid 4-dehydrogenase 3 / polyprenol reductase: 140766202.

Interactions and regulation (reference wiring, genes placed by orthology)
- Key: -> activation, -| inhibition, => induced expression, =| repressed expression, --- binding, -+- dissociation, ..> indirect effect, -/- lost interaction, ... state change.
- 140769012 [MAN1B] is linked to 140770171 [MAN1A_C] (relation type not given)
- 140770171 [MAN1A_C] is linked to 140773470 [MGAT1] (relation type not given)

This pathway is N-Glycan biosynthesis - Typha angustifolia (narrow-leaf cattail).
KEGG pathway tang00510
Class: Metabolism > Glycan biosynthesis and metabolism

N-glycans or asparagine-linked glycans are major constituents of glycoproteins in eukaryotes. N-glycans are covalently attached to asparagine with the consensus sequence of Asn-X-Ser/Thr by an N-glycosidic bond, GlcNAc b1- Asn. Biosynthesis of N-glycans begins on the cytoplasmic face of the ER membrane with the transferase reaction of UDP-GlcNAc and the lipid-like precursor P-Dol (dolichol phosphate) to generate GlcNAc a1- PP-Dol. After sequential addition of monosaccharides by ALG glycosyltransferases, the N-glycan precursor is attached by the OST (oligosaccharyltransferase) complex to the polypeptide chain that is being synthesized and translocated through the ER membrane. The protein-bound N-glycan precursor is subsequently trimmed, extended, and modified in the ER and Golgi by a complex series of reactions catalyzed by membrane-bound glycosidases and glycosyltransferases. N-glycans thus synthesized are classified into three types: high-mannose type, complex type, and hybrid type. Defects in N-glycan biosynthesis lead to a variety of human diseases known as congenital disorders of glycosylation.

Modules complete in this genome
- N-glycan precursor biosynthesis (M00055)
- N-glycosylation by oligosaccharyltransferase (M00072)
- N-glycan precursor trimming (M00073)
